UDP-alpha-D-glucuronate biosynthesis in Runella aurantiaca

Class: Nucleotide-sugar biosynthesis. Proteins placed by automatic annotation (unreviewed entries).

Sub-pathway: UDP-alpha-D-glucuronate from UDP-alpha-D-glucose
Step 1 of 1: UDP-glucose 6-dehydrogenase (EC 1.1.1.22). Genes: DVG78_15425 (A0A369I5F3)
  UDP-alpha-D-glucose + 2 NAD(+) + H2O = UDP-alpha-D-glucuronate + 2 NADH + 3 H(+) [RHEA:23596]
